MapMan bin: Photosynthesis > photophosphorylation > photosystem II > assembly > regulatory protein (Psb28)
Species: Spirodela polyrhiza
Database: MapMan bin assignment (PLAZA 5.0)
Identifier: 1.1.1.3.9
Parent bin: Photosynthesis > photophosphorylation > photosystem II > assembly

Genes assigned to this bin (1):
- Spipo1G0013200
